# Hippo signaling pathway - Arvicanthis niloticus (African grass rat)
KEGG pathway anu04390
Organism: Arvicanthis niloticus (African grass rat) (Eukaryotes > Animals > Mammals > Rodents)
Derived from the reference map by orthology, which does not show that the pathway is active here.
Class: Environmental Information Processing > Signal transduction

Hippo signaling is an evolutionarily conserved signaling pathway that controls organ size from flies to humans. In humans and mice, the pathway consists of the MST1 and MST2 kinases, their cofactor Salvador and LATS1 and LATS2. In response to high cell densities, activated LATS1/2 phosphorylates the transcriptional coactivators YAP and TAZ, promoting its cytoplasmic localization, leading to cell apoptosis and restricting organ size overgrowth. When the Hippo pathway is inactivated at low cell density, YAP/TAZ translocates into the nucleus to bind to the transcription enhancer factor (TEAD/TEF) family of transcriptional factors to promote cell growth and proliferation. YAP/TAZ also interacts with other transcriptional factors or signaling molecules, by which Hippo pathway-mediated processes are interconnected with those of other key signaling cascades, such as those mediated by TGF-beta and Wnt growth factors.

## Interactions and regulation (reference wiring, genes placed by orthology)
- Crb2/Crb1 binds Crb2/Crb1.
- Cdh1 binds Cdh1.
- Pard3 binds Pard6b/Pard6g/Pard6a.
- Pard6b/Pard6g/Pard6a binds Prkcz/Prkci.
- Mpp5/Pals1 binds Amot.
- Amot binds Yap1/Wwtr1.
- Limd1/Wtip/Ajuba inhibits Sav1 and Lats1/Lats2.
- Lats1/Lats2 inhibits Yap1/Wwtr1 by phosphorylation.
- The complex of Llgl2/Llgl1 + Scrib + Dlg1 group (Dlg1, Dlg2, Dlg3, Dlg4, Dlg5) indirectly inhibits Yap1/Wwtr1.
- The complex of Wwc1 + Nf2 + Frmd6 indirectly activates Stk3.
- Stk3 activates Lats1/Lats2 and Mob1b/Mob1a by phosphorylation.
- Btrc/Fbxw11 inhibits Yap1/Wwtr1.
- Csnk1d/Csnk1e inhibits Yap1/Wwtr1.
- The complex of Yap1/Wwtr1 + Tp73 induces expression of Bbc3.
- The complex of Yap1/Wwtr1 + Tead2 group (Tead2, Tead1, Tead4, Tead3) induces expression of Ccn2 and Gli2.
- Tgfb1/Tgfb2/Tgfb3 activates Tgfbr1/Tgfbr2.
- Tgfbr1/Tgfbr2 activates Smad2/Smad3 by phosphorylation.
- Smad2/Smad3 activates Bmpr1a/Bmpr1b/Bmpr2 and Smad1 by phosphorylation.
- Smad2/Smad3 binds Smad4.
- Bmpr1a/Bmpr1b/Bmpr2 activates Smad1 by phosphorylation.
- Smad1 binds Smad4.
- Yap1 inhibits Tgfbr1/Tgfbr2 and Smad2/Smad3.
- Rassf6 inhibits Stk3.
- Rassf1 activates Stk3.
- Ppp2ca group (Ppp2ca, Ppp2cb, Ppp2r1b, Ppp2r1a, Ppp2r2a, Ppp2r2d, Ppp2r2c, Ppp2r2b) inhibits Stk3 by dephosphorylation.
- Ppp2ca group activates Yap1/Wwtr1 by dephosphorylation.
- The complex of Ppp1ca/Ppp1cb/Ppp1cc + Tp53bp2 activates Yap1/Wwtr1 by dephosphorylation.
- Yap1/Wwtr1 induces expression of Areg, Birc5, Afp, Itgb2 and Fgf1.
- The complex of Smad4 + Yap1/Wwtr1 + Smad2/Smad3 induces expression of Serpine1 and Ccn2.
- Bmp2 group (Bmp2, Bmp4, Bmp5, Bmp6, Bmp7, Bmp8a, Gdf5, Gdf6, Gdf7, Amh, 117709096 [BMP8]) activates Bmpr1a/Bmpr1b/Bmpr2.
- Wnt1 group (Wnt1, Wnt2b, Wnt2, Wnt3a, Wnt3, Wnt4, Wnt5a, Wnt5b, Wnt6, Wnt7a, Wnt7b, Wnt8a, Wnt8b, Wnt9b, Wnt9a, Wnt10a, Wnt10b, Wnt11, Wnt16) activates Fzd7 group (Fzd7, Fzd1, Fzd2, Fzd3, Fzd4, Fzd5, Fzd8, Fzd6, Fzd9, Fzd10).
- Fzd7 group activates Dvl1/Dvl2/Dvl3.
- The complex of Csnk1d/Csnk1e + Dvl1/Dvl2/Dvl3 inhibits Gsk3b.
- Gsk3b inhibits the complex of Ctnnb1 + Apc2/Apc + Axin1/Axin2 by phosphorylation.
- The complex of Wwtr1 + Ywhab group (Ywhab, Ywhaq, Ywhaz, Ywhae, Ywhah, Ywhag) inhibits Csnk1d/Csnk1e.
- Ctnnb1 activates Tcf7 group (Tcf7, Tcf7l1, Tcf7l2, Lef1).
- The complex of Smad1 + Smad4 + Yap1 induces expression of Id1 and Id2.
- The complex of Tcf7 group + Tead2 group + Yap1 induces expression of Axin1/Axin2, Nkd1/Nkd2, Myc group (Myc, 117695826 [MYC], 117695848 [MYC], 117696009 [MYC], 143437312 [MYC], 143437314 [MYC]), Ccnd1/Ccnd2/Ccnd3, Sox2, Snai2/117701708 [SNAI2] and Birc5 group (Birc5, 117699887 [BIRC2_3], 117699964 [BIRC2_3], 143439696 [BIRC2_3], 143439697 [BIRC2_3]).
- Actb/Actg1 indirectly activates Stk3.
- Ctnna2/Ctnna1/Ctnna3 activates Ywhab group.
- Ywhab group binds Yap1/Wwtr1.

## Genes
- Wnt2b (117707808): protein Wnt-2b [K00182]
- Wnt2 (117720625): protein Wnt-2 [K00182]
- Wnt3a (117711043): protein Wnt-3a [K00312]
- Wnt3 (117711124): proto-oncogene Wnt-3 [K00312]
- Wnt4 (117708522): protein Wnt-4 [K00408]
- Wnt5a (117705984): protein Wnt-5a isoform X1 [K00444]
- Wnt5b (117714850): protein Wnt-5b isoform X1 [K00444]
- Wnt6 (117705525): protein Wnt-6 [K00445]
- Wnt7a (117715606): protein Wnt-7a [K00572]
- Wnt7b (117718736): protein Wnt-7b isoform X1 [K00572]
- Wnt8a (117719527): LOW QUALITY PROTEIN: protein Wnt-8a [K00714]
- Wnt8b (117723524): protein Wnt-8b [K00714]
- Wnt9b (117711739): protein Wnt-9b [K01064]
- Wnt9a (117711758): protein Wnt-9a [K01064]
- Wnt10a (117705409): protein Wnt-10a isoform X1 [K01357]
- Wnt10b (117719001): protein Wnt-10b [K01357]
- Wnt11 (117723911): protein Wnt-11 isoform X1 [K01384]
- Wnt16 (117720614): protein Wnt-16 [K01558]
- Apc2 (117696137): adenomatous polyposis coli protein 2 isoform X1 [K02085]
- Apc (117719879): adenomatous polyposis coli protein isoform X1 [K02085]
- Apc2 (143435845): adenomatosis polyposis coli protein [K02085]
- Ctnnb1 (117693212): catenin beta-1 [K02105]
- Axin1 (117710223): axin-1 isoform X1 [K02157]
- Fzd2 (117711178): frizzled-2 [K02235]
- Fzd3 (117706086): frizzled-3 [K02329]
- Dvl1 (117708963): segment polarity protein dishevelled homolog DVL-1 isoform X1 [K02353]
- Dvl2 (117711752): segment polarity protein dishevelled homolog DVL-2 [K02353]
- Dvl3 (117717957): segment polarity protein dishevelled homolog DVL-3 isoform X1 [K02353]
- Fzd4 (117722634): frizzled-4 [K02354]
- Fzd5 (117705098): frizzled-5 [K02375]
- Fzd8 (117714080): frizzled-8 [K02375]
- Fzd6 (117719203): frizzled-6 [K02376]
- Fzd7 (117706218): frizzled-7 [K02432]
- Fzd1 (117720668): frizzled-1 [K02432]
- Tcf7 (117710774): transcription factor 7 isoform X1 [K02620]
- Fzd9 (117698106): frizzled-9 [K02842]
- Fzd10 (117698132): frizzled-10 [K02842]
- Fzd10 (143437826): frizzled-10 [K02842]
- Fzd9 (143437893): frizzled-9 [K02842]
- Gsk3b (117718295): glycogen synthase kinase-3 beta isoform X1 [K03083; EC 2.7.11.26]
- Wnt1 (117719132): proto-oncogene Wnt-1 [K03209]
- Nkd1 (117723089): naked cuticle [K03213]
- Nkd2 (117723981): naked cuticle [K03213]
- Btrc (117705027): F-box/WD repeat-containing protein 1A isoform X5 [K03362]
- Fbxw11 (117710174): F-box/WD repeat-containing protein 11 isoform X1 [K03362]
- Ppp2r1b (117699505): serine/threonine-protein phosphatase 2A 65 kDa regulatory subunit A beta isoform isoform X1 [K03456]
- Ppp2r1a (117700879): serine/threonine-protein phosphatase 2A 65 kDa regulatory subunit A alpha isoform [K03456]
- Ppp2r1b (143439183): serine/threonine-protein phosphatase 2A regulatory subunit A [K03456]
- Ppp2r1a (143440954): serine/threonine-protein phosphatase 2A regulatory subunit A [K03456]
- Serpine1 (117698004): plasminogen activator inhibitor 1 [K03982]
- Pard3 (117722857): partitioning defective 3 homolog isoform X1 [K04237]
- Ppp2r2a (117705373): serine/threonine-protein phosphatase 2A 55 kDa regulatory subunit B alpha isoform isoform X1 [K04354]
- Ppp2r2d (117710161): serine/threonine-protein phosphatase 2A 55 kDa regulatory subunit B delta isoform isoform X1 [K04354]
- Ppp2r2c (117712931): protein phosphatase 2, regulatory subunit B, gamma [K04354]
- Ppp2r2b (117719763): serine/threonine-protein phosphatase 2A 55 kDa regulatory subunit B beta isoform isoform X1 [K04354]
- 117695826: Myc proto-oncogene protein [K04377]
- 117695848: Myc proto-oncogene protein [K04377]
- 117696009: myc proto-oncogene protein-like [K04377]
- Myc (117719150): myc proto-oncogene protein [K04377]
- 143437312: myc proto-oncogene protein-like [K04377]
- 143437314: myc proto-oncogene protein-like [K04377]
- Ppp2ca (117709998): serine/threonine-protein phosphatase 2A catalytic subunit alpha isoform [K04382; EC 3.1.3.16]
- Ppp2cb (117721629): serine/threonine-protein phosphatase 2A catalytic subunit beta isoform [K04382; EC 3.1.3.16]
- Axin2 (117710764): axin-2 [K04385]
- Tgfbr2 (117693333): TGF-beta receptor type-2 isoform X1 [K04388; EC 2.7.11.30]
- Stk3 (117719155): serine/threonine-protein kinase 3 isoform X1 [K04412]
- Tcf7l1 (117715247): transcription factor 7-like 1 isoform X1 [K04490]
- Tcf7l2 (117718257): transcription factor 7-like 2 isoform X1 [K04491]
- Lef1 (117706912): lymphoid enhancer-binding factor 1 isoform X1 [K04492]
- Smad2 (117719725): mothers against decapentaplegic homolog 2 isoform X1 [K04500]
- Smad4 (117719590): mothers against decapentaplegic homolog 4 [K04501]
- Ccnd1 (117711496): G1/S-specific cyclin-D1 isoform X1 [K04503]
- Bmp4 (117706351): bone morphogenetic protein 4 [K04662]
- Bmp5 (117712808): bone morphogenetic protein 5 [K04663]
- Gdf5 (117703824): growth differentiation factor 5 [K04664]
- Amh (143435821): anti-mullerian hormone [K04665]
- Bmpr2 (117706127): bone morphogenetic protein receptor type-2 isoform X1 [K04671; EC 2.7.11.30]
- Bmpr1a (117705188): bone morphogenetic protein receptor type-1A [K04673; EC 2.7.11.30]
- Tgfbr1 (117708549): TGF-beta receptor type-1 isoform X1 [K04674; EC 2.7.11.30]
- Smad1 (117723113): mothers against decapentaplegic homolog 1 [K04676]
- Id1 (117703531): DNA-binding protein inhibitor ID-1 isoform X1 [K04680]
- Cdh1 (117722998): cadherin-1 [K05689]
- Ctnna2 (117714786): catenin alpha-2 isoform X1 [K05691]
- Ctnna1 (117719541): catenin alpha-1 isoform X1 [K05691]
- Ctnna3 (117724798): catenin alpha-3 isoform X1 [K05691]
- Actb (117697924): actin, cytoplasmic 1 [K05692]
- Actg1 (117710865): actin, cytoplasmic 2 [K05692]
- Actb (143438064): actin beta/gamma 1 [K05692]
- 117701708: zinc finger protein SNAI2 [K05706]
- Snai2 (117717548): zinc finger protein SNAI2 [K05706]
- Prkci (117706861): protein kinase C iota type [K06069; EC 2.7.11.13]
- Mpp5 (117697171): MAGUK p55 subfamily member 5 isoform X1 [K06091]
- Pals1 (143437061): MAGUK p55 subfamily member 5 [K06091]
- Pard6b (117704526): partitioning defective 6 homolog beta isoform X1 [K06093]
- Pard6g (117720011): partitioning defective 6 homolog gamma [K06093]
- Pard6a (117723270): partitioning defective 6 homolog alpha isoform X1 [K06093]
- Llgl2 (117709982): LLGL scribble cell polarity complex component 2 isoform X1 [K06094]
- Llgl1 (117710525): lethal(2) giant larvae protein homolog 1 isoform X1 [K06094]
- Ppp1ca (117714791): serine/threonine-protein phosphatase PP1-alpha catalytic subunit [K06269; EC 3.1.3.16]
- Ppp1cb (117716888): serine/threonine-protein phosphatase PP1-beta catalytic subunit [K06269; EC 3.1.3.16]
- Ppp1cc (143437733): serine/threonine-protein phosphatase PP1-gamma catalytic subunit [K06269; EC 3.1.3.16]
- Itgb2 (117724530): integrin beta-2 [K06464]
- Ywhae (117710678): 14-3-3 protein epsilon [K06630]
- Mob1b (117712596): MOB kinase activator 1 [K06685]
- Mob1a (117714922): MOB kinase activator 1 [K06685]
- Ccn2 (143441002): CCN family member 2 [K06827]
- Birc5 (117711130): baculoviral IAP repeat-containing protein 5 [K08731]
- Lats1 (117700156): serine/threonine-protein kinase LATS1 [K08791; EC 2.7.11.1]
- Lats2 (117705986): serine/threonine-protein kinase LATS2 isoform X1 [K08791; EC 2.7.11.1]
- Lats1 (143440133): serine/threonine-protein kinase LATS1 isoform X1 [K08791; EC 2.7.11.1]
- Csnk1d (117711269): casein kinase I isoform X2 [K08959; EC 2.7.11.1]
- Csnk1e (117718618): casein kinase I isoform X2 [K08960; EC 2.7.11.1]
- Tead2 (117703197): transcriptional enhancer factor TEF-4 isoform X1 [K09448]
- Tead1 (117706131): transcriptional enhancer factor TEF-1 isoform X1 [K09448]
- Tead4 (117715749): transcriptional enhancer factor TEF-3 [K09448]
- Tead3 (117724261): transcriptional enhancer factor TEF-5 [K09448]
- Areg (117712996): amphiregulin [K09782]
- Rassf1 (117693512): ras association domain-containing protein 1 isoform X1 [K09850]
- Rassf6 (117712946): Ras association domain-containing protein 6 [K09854]
- Bbc3 (117700355): bcl-2-binding component 3 isoform X1 [K10132]
- Bbc3 (143440475): Bcl-2-binding component 3 [K10132]
- Tp73 (117708807): tumor protein p73 isoform X1 [K10148]
- Ccnd2 (117714829): G1/S-specific cyclin-D2 [K10151]
- Ccnd3 (117722295): G1/S-specific cyclin-D3 [K10152]
- Dlg4 (117711750): disks large homolog 4 isoform X2 [K11828]
- Dlg2 (117693998): disks large homolog 2 isoform X1 [K12075]
- Dlg1 (117718155): disks large homolog 1 isoform X1 [K12076]
- Tgfb1 (117713589): transforming growth factor beta-1 proprotein [K13375]
- Tgfb2 (117716112): transforming growth factor beta-2 proprotein isoform X1 [K13376]
- Tgfb3 (117697375): transforming growth factor beta-3 proprotein [K13377]
- Tgfb3 (143436945): transforming growth factor beta-3 [K13377]
- Bmpr1b (117707585): bone morphogenetic protein receptor type-1B isoform X1 [K13578; EC 2.7.11.30]
- 117699887: baculoviral IAP repeat-containing protein 2/3 [K16060]
- 117699964: baculoviral IAP repeat-containing protein 2/3 [K16060]
- 143439696: baculoviral IAP repeat-containing protein 3 isoform X1 [K16060]
- 143439697: baculoviral IAP repeat-containing protein 2 [K16060]
- Afp (117712446): alpha-fetoprotein [K16144]
- Scrib (117718883): protein scribble homolog isoform X1 [K16175]
- Ywhab (117703029): 14-3-3 protein beta/theta/zeta [K16197]
- Ywhaq (117716919): 14-3-3 protein beta/theta/zeta [K16197]
- Ywhaz (117718483): 14-3-3 protein beta/theta/zeta [K16197]
- Ywhah (117712893): 14-3-3 protein gamma/eta [K16198]
- Ywhag (143437914): 14-3-3 protein gamma/eta [K16198]
- Bmp6 (117713964): bone morphogenetic protein 6 [K16620]
- Bmp7 (117703924): bone morphogenetic protein 7 [K16621]
- Bmp8a (117709041): bone morphogenetic protein 8 [K16622]
- 117709096: bone morphogenetic protein 8 [K16622]
- Crb2 (117703488): protein crumbs [K16681]
- Crb1 (117716066): protein crumbs [K16681]
- Limd1 (117693403): LIM domain-containing protein [K16682]
- Wtip (117702992): LIM domain-containing protein [K16682]
- Ajuba (117706016): LIM domain-containing protein [K16682]
- Nf2 (117712362): merlin isoform X1 [K16684]
- Wwc1 (117711375): protein KIBRA [K16685]
- Sav1 (117716900): scaffold protein salvador [K16686]
- Yap1 (117699732): transcriptional coactivator YAP1 [K16687]
- Sox2 (117707753): transcription factor SOX-2 [K16796]
- Gli2 (117716542): zinc finger protein GLI2 [K16798]
- Amot (117695267): angiomotin [K16819]
- Wwtr1 (117707026): WW domain-containing transcription regulator protein 1 [K16820]
- Frmd6 (117697151): FERM domain-containing protein 6 [K16822]
- Tp53bp2 (117721612): apoptosis-stimulating of p53 protein 2 [K16823]
- Id2 (117717268): DNA-binding protein inhibitor ID-2 [K17693]
- Fgf1 (117720104): fibroblast growth factor 1 isoform X1 [K18496]
- Prkcz (117708435): protein kinase C zeta type isoform X1 [K18952; EC 2.7.11.13]
- Gdf6 (117698722): growth/differentiation factor 6 [K20012]
- Gdf6 (143438549): growth differentiation factor 6 [K20012]
- Gdf7 (117717277): growth differentiation factor 7 [K20013]
- Dlg3 (117694133): disks large homolog 3 isoform X1 [K21098]
- Bmp2 (117704668): bone morphogenetic protein 2 [K21283]
- Smad3 (117699022): mothers against decapentaplegic homolog 3 isoform X1 [K23605]
- Smad3 (143439397): mothers against decapentaplegic homolog 3 [K23605]
- Dlg5 (117705234): discs large protein 5 [K24050]
